Carbohydrate metabolism > fermentation > acetic acid biosynthesis
Eragrostis curvula, MapMan bin assignment (PLAZA 5.0)

Identifier: 3.11.1
Parent bin: Carbohydrate metabolism > fermentation
Child terms with annotated genes: Carbohydrate metabolism > fermentation > acetic acid biosynthesis > pyruvate decarboxylase (PDC) (4); Carbohydrate metabolism > fermentation > acetic acid biosynthesis > alcohol dehydrogenase (ADH) (2); Carbohydrate metabolism > fermentation > acetic acid biosynthesis > aldehyde dehydrogenase (ALDH2B) (1)

Carbohydrate metabolism > fermentation > acetic acid biosynthesis > pyruvate decarboxylase (PDC) (4):
EJB05_07175 EJB05_31362 EJB05_35927 EJB05_35980

Carbohydrate metabolism > fermentation > acetic acid biosynthesis > alcohol dehydrogenase (ADH) (2):
EJB05_28401, EJB05_28402

Carbohydrate metabolism > fermentation > acetic acid biosynthesis > aldehyde dehydrogenase (ALDH2B) (1):
EJB05_45290
